MapMan bin: Cytoskeleton organisation > nuclear dynamics > nuclear movement > myosin-SUN-WIP adaptor (WIT)
Species: Amborella trichopoda
Database: MapMan bin assignment (PLAZA 5.0)
Identifier: 20.4.2.2
Parent bin: Cytoskeleton organisation > nuclear dynamics > nuclear movement

Genes assigned to this bin (1):
- ATR0691G037
